DTTP biosynthesis in Chitinophaga barathri

Class: Pyrimidine metabolism. Proteins placed by automatic annotation (unreviewed entries).

Member: thymidylate synthase (EC 2.1.1.45). Genes: thyA (EG028_03430, A0A3N4MEA6)
  dUMP + (6R)-5,10-methylene-5,6,7,8-tetrahydrofolate = 7,8-dihydrofolate + dTMP [RHEA:12104]
